phaeogem Schizocladia ischiensis: heme degradation I
Organism: Schizocladia ischiensis
6 reactions and 22 genes.

- protoheme + 3 dioxygen + 3 a reduced [NADPH-hemoprotein reductase] + 2 H+ → (Z,Z)-biliverdin-IX α + Fe2+ + carbon monoxide + 3 an oxidized [NADPH-hemoprotein reductase] + 3 H2O in the cytosol. ORP33 proteins, encoded by S_ischiensis_contig8_19462_1.
- (Z,Z)-biliverdin-IX α + NAD(P)H + H+ → NAD(P)+ + (Z,Z)-bilirubin-IX α in the cytosol. Bilirubin:NAD+ oxidoreductase, encoded by S_ischiensis_contig63_17176_1.
- UDP-α-D-glucuronate + (Z,Z)-bilirubin-IX α → UDP + C8-β-glucuronosyl-bilirubin-IX α in the cytosol. glucuronosyltransferase, encoded by (S_ischiensis_contig42_12889_1) or (S_ischiensis_contig89_20350_1) or (S_ischiensis_contig31_9835_1) or (S_ischiensis_contig9_20619_1) or (S_ischiensis_contig59_16161_1) or (S_ischiensis_contig50_14647_1) or (S_ischiensis_contig4_11831_1) or (S_ischiensis_contig25_7936_1) or (S_ischiensis_contig80_19806_1) or (S_ischiensis_contig50_14607_1) or (S_ischiensis_contig80_19807_1) or (S_ischiensis_contig9_20618_1) or (S_ischiensis_contig45_13217_1) or (S_ischiensis_contig17_4519_1) or (S_ischiensis_contig45_13216_1) or (S_ischiensis_contig7_18308_1) or (S_ischiensis_contig45_13215_1) or (S_ischiensis_contig68_17777_1) or (S_ischiensis_contig52_14968_1) or (S_ischiensis_contig9_20620_1).
- UDP-α-D-glucuronate + C8-β-glucuronosyl-bilirubin-IX α → UDP + bis(β-glucosyluronate)bilirubin-IX α in the cytosol. glucuronosyltransferase, encoded by (S_ischiensis_contig59_16161_1) or (S_ischiensis_contig9_20618_1) or (S_ischiensis_contig42_12889_1) or (S_ischiensis_contig89_20350_1) or (S_ischiensis_contig31_9835_1) or (S_ischiensis_contig9_20619_1) or (S_ischiensis_contig50_14647_1) or (S_ischiensis_contig4_11831_1) or (S_ischiensis_contig25_7936_1) or (S_ischiensis_contig80_19806_1) or (S_ischiensis_contig50_14607_1) or (S_ischiensis_contig80_19807_1) or (S_ischiensis_contig45_13217_1) or (S_ischiensis_contig17_4519_1) or (S_ischiensis_contig45_13216_1) or (S_ischiensis_contig7_18308_1) or (S_ischiensis_contig45_13215_1) or (S_ischiensis_contig68_17777_1) or (S_ischiensis_contig52_14968_1) or (S_ischiensis_contig9_20620_1).
- UDP-α-D-glucuronate + (Z,Z)-bilirubin-IX α → C12-β-glucuronosyl-bilirubin-IX α + UDP in the cytosol. glucuronosyltransferase, encoded by (S_ischiensis_contig59_16161_1) or (S_ischiensis_contig9_20618_1) or (S_ischiensis_contig45_13217_1) or (S_ischiensis_contig17_4519_1) or (S_ischiensis_contig80_19806_1) or (S_ischiensis_contig25_7936_1) or (S_ischiensis_contig50_14607_1) or (S_ischiensis_contig45_13216_1) or (S_ischiensis_contig7_18308_1) or (S_ischiensis_contig80_19807_1) or (S_ischiensis_contig31_9835_1) or (S_ischiensis_contig89_20350_1) or (S_ischiensis_contig50_14647_1) or (S_ischiensis_contig42_12889_1) or (S_ischiensis_contig9_20619_1) or (S_ischiensis_contig4_11831_1) or (S_ischiensis_contig45_13215_1) or (S_ischiensis_contig68_17777_1) or (S_ischiensis_contig52_14968_1) or (S_ischiensis_contig9_20620_1).
- UDP-α-D-glucuronate + C12-β-glucuronosyl-bilirubin-IX α → UDP + bis(β-glucosyluronate)bilirubin-IX α in the cytosol. glucuronosyltransferase, encoded by (S_ischiensis_contig59_16161_1) or (S_ischiensis_contig31_9835_1) or (S_ischiensis_contig9_20618_1) or (S_ischiensis_contig25_7936_1) or (S_ischiensis_contig80_19806_1) or (S_ischiensis_contig89_20350_1) or (S_ischiensis_contig50_14647_1) or (S_ischiensis_contig42_12889_1) or (S_ischiensis_contig9_20619_1) or (S_ischiensis_contig4_11831_1) or (S_ischiensis_contig50_14607_1) or (S_ischiensis_contig80_19807_1) or (S_ischiensis_contig45_13217_1) or (S_ischiensis_contig17_4519_1) or (S_ischiensis_contig45_13216_1) or (S_ischiensis_contig7_18308_1) or (S_ischiensis_contig45_13215_1) or (S_ischiensis_contig68_17777_1) or (S_ischiensis_contig52_14968_1) or (S_ischiensis_contig9_20620_1).